Akr1d1
Organism: Rattus norvegicus (translated from human by orthology)
Identifier: A0A8I5ZSN6

Regulation collected from pathway and interaction resources:
1. Foxp3 regulates transcription of Akr1d1 [HTRIdb; PMID 20554955]